A KEGG organism pathway
Organism: Sulfuriroseicoccus oceanibius (Prokaryotes > Bacteria > Verrucomicrobiota > Sulfuriroseicoccus)
Projected from a reference pathway through KEGG orthologs, so not all of it need apply to this organism.

Reactions:
Sulfatide => Galactosylceramide. Sulfatide + H2O <=> Galactosylceramide + Sulfate (R04856, EC 3.1.6.1). Catalysed by arylsulfatase: G3M56_006675.
Lactosylceramide => Glucosylceramide. Lactosylceramide + H2O <=> Glucosylceramide + D-Galactose (R03355, EC 3.2.1.23). Catalysed by beta-galactosidase: G3M56_010295, G3M56_011455, G3M56_013565.
Gangliotriaosylceramide-II3 sulfate => Lactosylceramide sulfate. Gangliotriaosylceramide-II3 sulfate + H2O <=> Lactosylceramide sulfate + N-Acetyl-D-galactosamine (R12963, EC 3.2.1.52). Catalysed by hexosaminidase: G3M56_000815, G3M56_001325, G3M56_003325, G3M56_004080, G3M56_005460, G3M56_005965, G3M56_008945.
GM4 => Galactosylceramide. Galactosylceramide + N-Acetylneuraminate <=> GM4 + H2O (R04018, EC 3.2.1.18). Catalysed by sialidase-1: G3M56_000765, G3M56_004700, G3M56_007950, G3M56_008280.
Globoside => alpha-D-Galactosyl-(1->4)-beta-D-galactosyl-(1->4)-beta-D-glucosyl-(1<->1)-ceramide. alpha-D-Galactosyl-(1->4)-beta-D-galactosyl-(1->4)-beta-D-glucosyl-(1<->1)-ceramide + N-Acetyl-D-galactosamine <=> Globoside + H2O (R04184, EC 3.2.1.52). Catalysed by hexosaminidase: G3M56_000815, G3M56_001325, G3M56_003325, G3M56_004080, G3M56_005460, G3M56_005965, G3M56_008945.
N-Acetyl-D-galactosaminyl-(N-acetylneuraminyl)-D-galactosyl-D-glucosylceramide => GM3. N-Acetyl-D-galactosaminyl-(N-acetylneuraminyl)-D-galactosyl-D-glucosylceramide + H2O <=> GM3 + N-Acetyl-D-galactosamine (R04586, EC 3.2.1.52). Catalysed by hexosaminidase: G3M56_000815, G3M56_001325, G3M56_003325, G3M56_004080, G3M56_005460, G3M56_005965, G3M56_008945.
GM3 => Lactosylceramide. Lactosylceramide + N-Acetylneuraminate <=> GM3 + H2O (R03491, EC 3.2.1.18). Catalysed by sialidase-1: G3M56_000765, G3M56_004700, G3M56_007950, G3M56_008280.
GA2 => Lactosylceramide. GA2 + H2O <=> Lactosylceramide + N-Acetyl-D-galactosamine (R03492, EC 3.2.1.52). Catalysed by hexosaminidase: G3M56_000815, G3M56_001325, G3M56_003325, G3M56_004080, G3M56_005460, G3M56_005965, G3M56_008945.

This pathway is Sphingolipid metabolism - Sulfuriroseicoccus oceanibius.
KEGG pathway soa00600
Class: Metabolism > Lipid metabolism
